Pathway: Glutathione metabolism - Anaplasma marginale Florida
KEGG pathway amf00480
Organism: Anaplasma marginale Florida (Prokaryotes > Bacteria > Alphaproteobacteria > Anaplasma)
Genes are placed on KEGG's reference pathway by orthology. The organism may not use every step.
Class: Metabolism > Metabolism of other amino acids

## Glutathione biosynthesis, glutamate => glutathione (module M00118, complete in this genome)
Step 1: L-Glutamate => gamma-L-Glutamyl-L-cysteine. ATP + L-Glutamate + L-Cysteine <=> ADP + Orthophosphate + gamma-L-Glutamyl-L-cysteine (R00894, EC 6.3.2.2). Catalysed by glutamate---cysteine ligase: gshA (AMF_895).
Step 2: gamma-L-Glutamyl-L-cysteine => Glutathione. ATP + gamma-L-Glutamyl-L-cysteine + Glycine <=> ADP + Orthophosphate + Glutathione (R00497, EC 6.3.2.3). Catalysed by glutathione synthase: gshB (AMF_150).

## Further reactions
- Cys-Gly => Glycine + L-Cysteine. Cys-Gly + H2O <=> L-Cysteine + Glycine (R00899, EC 3.4.11.1). Catalysed by leucyl aminopeptidase: pepA (AMF_1057).
- RX + Glutathione => R-S-Glutathione. RX + Glutathione <=> Halide + R-S-Glutathione (R03522, EC 2.5.1.18). Catalysed by glutathione S-transferase: gst (AMF_283).
- R-S-Cysteinylglycine => S-Substituted L-cysteine + Glycine. R-S-Cysteinylglycine + H2O <=> S-Substituted L-cysteine + Glycine (R04951, EC 3.4.11.1). Catalysed by leucyl aminopeptidase: pepA.
- NADP+ => NADPH. Isocitrate + NADP+ <=> 2-Oxoglutarate + CO2 + NADPH + H+ (R00267, EC 1.1.1.42). Catalysed by isocitrate dehydrogenase: icd (AMF_855).

## Modules complete in this genome
- Glutathione biosynthesis, glutamate => glutathione (M00118)
